Pathway: Nucleotide excision repair - Halostagnicola larsenii
KEGG pathway hlr03420
Organism: Halostagnicola larsenii (Prokaryotes > Archaea > Methanobacteriota > Halostagnicola)
The steps and any description are KEGG's general ones. This genome's genes are matched to them by orthology.
Class: Genetic Information Processing > Replication and repair

Genes:
* HALLA_17660: excinuclease ABC subunit A [K03701]
* HALLA_18675: excinuclease ABC subunit B [K03702]
* uvrC (HALLA_18695): excinuclease ABC subunit C [K03703]
* HALLA_16480: UvrD/REP helicase [K03657; EC 5.6.2.4]
* ligA (HALLA_18720): NAD-dependent DNA ligase LigA [K01972; EC 6.5.1.2]
* HALLA_21090: DEAD/DEAH box helicase [K10843; EC 5.6.2.4]
* HALLA_05445: helicase [K10844; EC 5.6.2.3]
* HALLA_05930: hypothetical protein [K10844; EC 5.6.2.3]
* HALLA_19370: DNA repair helicase [K10844; EC 5.6.2.3]
* HALLA_06310: replication protein A [K07466]
* HALLA_18935: DNA polymerase [K04802]
* HALLA_12600: DNA ligase [K10747; EC 6.5.1.1, 6.5.1.6, 6.5.1.7]
